Organism: Rhizopus stolonifer. Proteins placed by automatic annotation (unreviewed entries).

Member: nitrite reductase [NAD(P)H] (EC 1.7.1.4); nitrite reductase (NADH) (EC 1.7.1.15). Genes: CU098_013212 (A0A367KY26)
  NH4(+) + 3 NAD(+) + 2 H2O = nitrite + 3 NADH + 5 H(+) [RHEA:24628]
  NH4(+) + 3 NADP(+) + 2 H2O = nitrite + 3 NADPH + 5 H(+) [RHEA:24632]

Pathway: nitrate reduction (assimilation) (nitrogen metabolism) in Rhizopus stolonifer.
